A KEGG organism pathway
Organism: Nocardioides marmotae (Prokaryotes > Bacteria > Actinomycetota > Nocardioides)
The steps and any description are KEGG's general ones. This genome's genes are matched to them by orthology.
Only part of this genome's gene assignments is listed here.

Reactions:
- 3-Cyano-L-alanine => gamma-Glutamyl-beta-cyanoalanine. 3-Cyano-L-alanine + L-Glutamate <=> gamma-Glutamyl-beta-cyanoalanine + H2O (R03970, EC 2.3.2.2). Catalysed by gamma-glutamyltranspeptidase / glutathione hydrolase: ggt (HPC71_03600).
- 3-Aminopropiononitrile => gamma-Glutamyl-beta-aminopropiononitrile. 3-Aminopropiononitrile + L-Glutamate <=> gamma-Glutamyl-beta-aminopropiononitrile + H2O (R03971, EC 2.3.2.2). Catalysed by gamma-glutamyltranspeptidase / glutathione hydrolase: ggt.
- Dhurrin => (S)-4-Hydroxymandelonitrile. Dhurrin + H2O <=> (S)-4-Hydroxymandelonitrile + beta-D-Glucose (R10035, EC 3.2.1.21). Catalysed by beta-glucosidase: HPC71_18220, HPC71_20360.
- Prunasin => Mandelonitrile. Prunasin + H2O <=> Mandelonitrile + D-Glucose (R02558, EC 3.2.1.21). Catalysed by beta-glucosidase: HPC71_18220, HPC71_20360.
- Amygdalin => Prunasin. Prunasin + D-Glucose <=> Amygdalin + H2O (R02985, EC 3.2.1.21). Catalysed by beta-glucosidase: HPC71_18220, HPC71_20360.
- Lotaustralin => (2R)-2-Hydroxy-2-methylbutanenitrile. Lotaustralin + H2O <=> (2R)-2-Hydroxy-2-methylbutanenitrile + beta-D-Glucose (R10039, EC 3.2.1.21). Catalysed by beta-glucosidase: HPC71_18220, HPC71_20360.
- Linamarin => Acetone cyanohydrin. Linamarin + H2O <=> Acetone cyanohydrin + beta-D-Glucose (R10040, EC 3.2.1.21). Catalysed by beta-glucosidase: HPC71_18220, HPC71_20360.

Name of this pathway: Cyanoamino acid metabolism - Nocardioides marmotae
KEGG pathway nmar00460
Class: Metabolism > Metabolism of other amino acids
